L-glutamate biosynthesis IV

Organism: Cucumis melo
Source: MuskmelonCyc enzyme list, placed on PMN pathways by enzyme name (computationally predicted pathway/genome database)

Steps:
1. L-glutamine + 2-oxoglutarate + NADH + H+ => 2 L-glutamate + NAD+ (EC 1.4.1.14; GLUTAMATE-SYNTHASE-NADH-RXN)
   enzyme: glutamate synthase, encoded by MELO3C008481.2

Genes (1): MELO3C008481.2

Identifier: GLUGLNSYN-PWY
Synonyms: L-glutamate biosynthesis from L-glutamine
Pathway class: L-glutamate Biosynthesis
Part of: ammonia assimilation cycle I
Linked pathways: L-glutamine -> L-glutamine biosynthesis I
Evidence in the reference record: author statement, computational

Summary (from the reference record of this pathway):
Glutamate synthase (glutamine-oxoglutarate aminotransferase, GOGAT) is an important enzyme involved in ammonia (nitrogen) assimilation. Arabidopsis, like many other plants, has both NADH-dependent and Ferredoxin-dependent GOGAT (Fd-GOGAT). The ferredoxin-dependent GOGAT is the predominant form found in Arabidopsis (glutamate biosynthesis V).
